A KEGG organism pathway
Organism: Elizabethkingia bruuniana (Prokaryotes > Bacteria > Bacteroidota > Elizabethkingia)
The steps and any description are KEGG's general ones. This genome's genes are matched to them by orthology.

Reaction sequence 1
(1) D-Galactose <=> alpha-D-Galactose (R10619, EC 5.1.3.3). Catalysed by aldose 1-epimerase: AYC65_11310.
(2) alpha-D-Galactose => alpha-D-Galactose 1-phosphate. ATP + alpha-D-Galactose <=> ADP + alpha-D-Galactose 1-phosphate (R01092, EC 2.7.1.6). Catalysed by galactokinase: AYC65_11315.
(3) alpha-D-Galactose 1-phosphate + UDP-glucose <=> UDP-alpha-D-galactose + D-Glucose 1-phosphate. UDP-glucose + alpha-D-Galactose 1-phosphate <=> D-Glucose 1-phosphate + UDP-alpha-D-galactose (R00955, EC 2.7.7.12). Catalysed by UDPglucose--hexose-1-phosphate uridylyltransferase: AYC65_11320.
(4) UDP-alpha-D-galactose <=> UDP-glucose. UDP-glucose <=> UDP-alpha-D-galactose (R00291, EC 5.1.3.2). Catalysed by UDP-glucose 4-epimerase: AYC65_08260.

Further reactions
- D-Tagatose 6-phosphate <=> D-Tagatose 1,6-bisphosphate. D-Tagatose 6-phosphate + ATP <=> D-Tagatose 1,6-bisphosphate + ADP (R03236, EC 2.7.1.11). Catalysed by 6-phosphofructokinase 1: AYC65_13860.
- D-Tagatose 6-phosphate <=> D-Tagatose 1,6-bisphosphate. CTP + D-Tagatose 6-phosphate <=> CDP + D-Tagatose 1,6-bisphosphate (R03237, EC 2.7.1.11). Catalysed by 6-phosphofructokinase 1: AYC65_13860.
- D-Tagatose 6-phosphate <=> D-Tagatose 1,6-bisphosphate. UTP + D-Tagatose 6-phosphate <=> UDP + D-Tagatose 1,6-bisphosphate (R03238, EC 2.7.1.11). Catalysed by 6-phosphofructokinase 1: AYC65_13860.
- D-Tagatose 6-phosphate <=> D-Tagatose 1,6-bisphosphate. ITP + D-Tagatose 6-phosphate <=> IDP + D-Tagatose 1,6-bisphosphate (R03239, EC 2.7.1.11). Catalysed by 6-phosphofructokinase 1: AYC65_13860.
- Lactose => alpha-D-Glucose + D-Galactose. Lactose + H2O <=> alpha-D-Glucose + D-Galactose (R01678, EC 3.2.1.23). Catalysed by beta-galactosidase: AYC65_19960, AYC65_04905, AYC65_19295.
- alpha-D-Glucose <=> alpha-D-Glucose 6-phosphate. ATP + alpha-D-Glucose <=> ADP + alpha-D-Glucose 6-phosphate (R01786, EC 2.7.1.2). Catalysed by glucokinase: AYC65_03150; glucokinase: AYC65_19090.
- Galactan => D-Galactose. Galactan + H2O <=> D-Galactose + Galactan (R01105, EC 3.2.1.23). Catalysed by beta-galactosidase: AYC65_19960, AYC65_04905, AYC65_19295; beta-galactosidase: AYC65_19475.
- alpha-D-Galactosyl-(1->3)-1D-myo-inositol <=> D-Galactose + myo-Inositol. alpha-D-Galactosyl-(1->3)-1D-myo-inositol + H2O <=> myo-Inositol + D-Galactose (R01194, EC 3.2.1.22). Catalysed by alpha-galactosidase: AYC65_10265, AYC65_10295.
- Raffinose => Sucrose. Raffinose + H2O <=> D-Galactose + Sucrose (R01103, EC 3.2.1.22). Catalysed by alpha-galactosidase: AYC65_10265, AYC65_10295.
- Melibiose => D-Galactose + D-Glucose. Melibiose + H2O <=> D-Galactose + D-Glucose (R01101, EC 3.2.1.22). Catalysed by alpha-galactosidase: AYC65_10265, AYC65_10295.
- Stachyose => D-Galactose + Raffinose. Stachyose + H2O <=> Raffinose + D-Galactose (R03634, EC 3.2.1.22). Catalysed by alpha-galactosidase: AYC65_10265, AYC65_10295.
- D-Gal alpha 1->6D-Gal alpha 1->6D-Glucose => Melibiose + D-Galactose. D-Gal alpha 1->6D-Gal alpha 1->6D-Glucose + H2O <=> D-Galactose + Melibiose (R05549, EC 3.2.1.22). Catalysed by alpha-galactosidase: AYC65_10265, AYC65_10295.
- D-Glucose 1-phosphate <=> alpha-D-Glucose 6-phosphate (R00959, EC 5.4.2.2). Catalysed by phosphoglucomutase: AYC65_04875.
- 3-beta-D-Galactosyl-sn-glycerol <=> Glycerol + D-Galactose. 3-beta-D-Galactosyl-sn-glycerol + H2O <=> D-Galactose + Glycerol (R01104, EC 3.2.1.22). Catalysed by alpha-galactosidase: AYC65_10265, AYC65_10295.
- Epimelibiose <=> D-Mannose + D-Galactose. Epimelibiose + H2O <=> D-Mannose + D-Galactose (R01329, EC 3.2.1.22). Catalysed by alpha-galactosidase: AYC65_10265, AYC65_10295.
- Melibiitol <=> D-Sorbitol + D-Galactose. Melibiitol + H2O <=> D-Sorbitol + D-Galactose (R02926, EC 3.2.1.22). Catalysed by alpha-galactosidase: AYC65_10265, AYC65_10295.

Name of this pathway: Galactose metabolism - Elizabethkingia bruuniana
KEGG pathway egm00052
Class: Metabolism > Carbohydrate metabolism

Modules complete in this genome
- Galactose degradation, Leloir pathway, galactose => alpha-D-glucose-1P (M00632)
- UDP-Gal biosynthesis, Gal => UDP-Gal (M00554)
